Protein glycosylation in Natrarchaeobius halalkaliphilus

Class: Protein modification. Proteins placed by automatic annotation (unreviewed entries).

Other members. Genes: EA462_00550 (A0A3N6MFR7)
